EMBL GEMs Pseudomonas citronellolis SJTE 3: Tyrosine, Tryptophan, and Phenylalanine Metabolism
Organism: Pseudomonas citronellolis SJTE 3
21 reactions and 30 genes.
The model file names no subsystems; reactions are grouped by the subsystem or pathway that their identifiers have in BiGG, VMH, KEGG or MetaCyc, so a group may be only a fragment of its pathway.

1. 3-deoxy-D-arabino-heptulosonate 7-phosphate synthetase, EC 2.5.1.54
   D-Erythrose 4-phosphate + H2O + Phosphoenolpyruvate → 2-Dehydro-3-deoxy-D-arabino-heptonate 7-phosphate + Phosphate  (cytosol)
   Genes: WP_009619093.1 or PcP3B5_RS18700 or WP_099049097.1

2. 3-dehydroquinate synthase, EC 4.2.3.4
   2-Dehydro-3-deoxy-D-arabino-heptonate 7-phosphate → 3-Dehydroquinate + Phosphate  (cytosol)
   Genes: aroB

3. 3-dehydroquinate dehydratase, irreversible, EC 4.2.1.10
   3-Dehydroquinate → 3-Dehydroshikimate + H2O  (cytosol)
   Genes: aroQ or aroQ or WP_034076279.1

4. Shikimate dehydrogenase, EC 1.1.1.282
   3-Dehydroshikimate + H+ + NADPH ⇌ NADP+ + Shikimate  (cytosol)
   Genes: WP_064581520.1 or WP_064582838.1 or WP_064582841.1

5. Shikimate kinase, EC 2.7.1.71
   ATP + Shikimate → ADP + H+ + Shikimate 5-phosphate  (cytosol)
   Genes: WP_024128057.1

6. 3-phosphoshikimate 1-carboxyvinyltransferase, EC 2.5.1.19
   Phosphoenolpyruvate + Shikimate 5-phosphate ⇌ 5-O-(1-Carboxyvinyl)-3-phosphoshikimate + Phosphate  (cytosol)
   Genes: WP_064582399.1

7. Chorismate synthase, EC 4.2.3.5
   5-O-(1-Carboxyvinyl)-3-phosphoshikimate → Chorismate + Phosphate  (cytosol)
   Genes: WP_043314287.1

8. Anthranilate synthase, EC 4.1.3.27
   Chorismate + L-Glutamine → Anthranilate + L-Glutamate + H+ + Pyruvate  (cytosol)
   Genes: trpE and WP_064581843.1

9. Anthranilate phosphoribosyltransferase, EC 2.4.2.18
   Anthranilate + 5-Phospho-alpha-D-ribose 1-diphosphate → Diphosphate + N-(5-Phospho-D-ribosyl)anthranilate  (cytosol)
   Genes: trpD or WP_064582741.1

10. Phosphoribosylanthranilate isomerase (irreversible), EC 5.3.1.24
   N-(5-Phospho-D-ribosyl)anthranilate → 1-(2-Carboxyphenylamino)-1-deoxy-D-ribulose 5-phosphate  (cytosol)
   Genes: WP_043313615.1

11. Indole-3-glycerol-phosphate synthase, EC 4.1.1.48
   1-(2-Carboxyphenylamino)-1-deoxy-D-ribulose 5-phosphate + H+ → C'-(3-Indolyl)-glycerol 3-phosphate + CO2 + H2O  (cytosol)
   Genes: trpC

12. Tryptophan synthase (indoleglycerol phosphate), EC 4.2.1.20
   C'-(3-Indolyl)-glycerol 3-phosphate + L-Serine → Glyceraldehyde 3-phosphate + H2O + L-Tryptophan  (cytosol)
   Genes: trpB and WP_064581529.1

13. Tryptophan synthase (indoleglycerol phosphate), EC 4.2.1.20
   C'-(3-Indolyl)-glycerol 3-phosphate → Glyceraldehyde 3-phosphate + Indole  (cytosol)
   Genes: WP_064581529.1

14. Tryptophan synthase (indole), EC 4.2.1.20
   Indole + L-Serine → H2O + L-Tryptophan  (cytosol)
   Genes: trpB

15. Phenylalanine transaminase, EC 2.6.1.9
   2-Oxoglutarate + L-Phenylalanine ⇌ L-Glutamate + Phenylpyruvate  (cytosol)
   Genes: PcP3B5_RS08595 or WP_043267573.1 or WP_043268158.1 or ilvE or PcP3B5_RS09770 or WP_064583230.1 or WP_064583672.1 or WP_064583850.1 or WP_064584188.1

16. Tyrosine transaminase, EC 2.6.1.1, 2.6.1.5, 2.6.1.57
   2-Oxoglutarate + L-Tyrosine ⇌ 3-(4-Hydroxyphenyl)pyruvate + L-Glutamate  (cytosol)
   Genes: PcP3B5_RS08595 or WP_043267573.1 or WP_043268158.1 or PcP3B5_RS09770 or WP_064583230.1 or WP_064583672.1 or WP_064583850.1 or WP_064584188.1

17. Indolepyruvate ferredoxin oxidoreductase (phenylpyvurate)
   CoA + Phenylpyruvate + Ferredoxin (oxidized form 4:2) ⇌ CO2 + H+ + Phenylacetyl-CoA + Ferredoxin (reduced form 4:2)  (cytosol)

18. Chorismate mutase, EC 5.4.99.5
   Chorismate → Prephenate  (cytosol)
   Genes: WP_064582397.1

19. Prephenate dehydrogenase, EC 1.3.1.12
   NAD+ + Prephenate → 3-(4-Hydroxyphenyl)pyruvate + CO2 + NADH  (cytosol)
   Genes: WP_064582399.1

20. Prephenate dehydratase, EC 4.2.1.91
   H+ + Prephenate → CO2 + H2O + Phenylpyruvate  (cytosol)
   Genes: WP_064582397.1

21. Quinate dehydrogenase, EC 1.1.1.282
   NAD+ + Quinate ⇌ 3-Dehydroquinate + 2 H+ + NADH  (cytosol)
   Genes: WP_064582841.1

Genes: trpD, WP_064582741.1, trpE, WP_064581843.1, WP_064582397.1, WP_043314287.1, WP_009619093.1, PcP3B5_RS18700, WP_099049097.1, aroB, aroQ, WP_034076279.1, trpC, PcP3B5_RS08595, WP_043267573.1, WP_043268158.1, ilvE, PcP3B5_RS09770, WP_064583230.1, WP_064583672.1, WP_064583850.1, WP_064584188.1, WP_064582399.1, WP_043313615.1, WP_064582841.1, WP_064581520.1, WP_064582838.1, WP_024128057.1, trpB, WP_064581529.1